Organism: Manihot esculenta
Source: MapMan bin assignment (MapMan store resource 540)

Genes assigned to this bin (2):
- LOC110619655 (L-galactose dehydrogenase)
- manes.10g090900

MapMan bin: Redox homeostasis > ascorbate-based redox regulation > ascorbate metabolism > L-galactose biosynthesis pathway > L-galactose dehydrogenase (GalDH)
Identifier: 10.5.8.1.7
Parent bin: Redox homeostasis > ascorbate-based redox regulation > ascorbate metabolism > L-galactose biosynthesis pathway
